Protein glycosylation in Streptomyces curacoi

Class: Protein modification. Proteins placed by automatic annotation (unreviewed entries).

Other members. Genes: AQI70_25170 (A0A117P2R5)
